Motor proteins - Leuresthes tenuis (California grunion)
KEGG pathway ltu04814
Organism: Leuresthes tenuis (California grunion) (Eukaryotes > Animals > Fishes > other Teleostei)
The steps and any description are KEGG's general ones. This genome's genes are matched to them by orthology.
Only part of this genome's gene assignments is listed here.
Class: Cellular Processes > Cell motility

Genes
actb2 (140272982): actin beta/gamma 1 [K05692]
actb1 (140305766): actin beta/gamma 1 [K05692]
myl1 (140319554): myosin light chain 1 [K05738]
myo3a (140284747): myosin III [K08834; EC 2.7.11.1]
myo3b (140319443): myosin III [K08834; EC 2.7.11.1]
myl2a (140303720): myosin regulatory light chain 2 [K10351]
myl2b (140309222): myosin regulatory light chain 2 [K10351]
140272788: myosin-9-like isoform X1 [K10352]
myo5b (140276701): myosin V [K10357]
myo5aa (140301677): myosin V [K10357]
myo5c (140307237): myosin V [K10357]
140307238: myosin V [K10357]
140312440: myosin V [K10357]
140266916: myosin VI [K10358]
myo6b (140270498): myosin VI [K10358]
myo7ab (140279975): myosin VIIa [K10359]
myo7aa (140314008): myosin VIIa [K10359]
myo15aa (140273922): myosin XV [K10361]
myo15b (140278769): myosin XV [K10361]
myo15ab (140305036): myosin XV [K10361]
capza1b (140271227): F-actin-capping protein subunit alpha-1b [K10364]
capzb (140303428): F-actin-capping protein subunit beta [K10365]
tnnt1 (140273675): troponin T, slow skeletal muscle [K10372]
140278756: troponin T, slow skeletal muscle [K10372]
tpm4a (140311961): tropomyosin 4 [K10375]
tubg1 (140273263): tubulin gamma [K10389]
kif1ab (140268608): kinesin family member 1 [K10392]
kif1b (140271141): kinesin family member 1 [K10392]
140281943: kinesin family member 1 [K10392]
kif1aa (140312329): kinesin family member 1 [K10392]
kif3a (140318189): kinesin family member 3A [K10394]
kif4 (140279778): kinesin family member 4 [K10395]
kif15 (140270372): kinesin family member 15 [K10400]
kif18a (140301996): kinesin family member 18A [K10401]
kif22 (140278273): kinesin family member 22 [K10403]
140266912: kinesin family member 26 [K10404]
kif26bb (140267285): kinesin family member 26 [K10404]
kif26ab (140269774): kinesin family member 26 [K10404]
kif26ba (140301738): kinesin family member 26 [K10404]
klc1a (140270477): kinesin light chain [K10407]
klc2 (140281999): kinesin light chain [K10407]
140313265: kinesin light chain [K10407]
klc3 (140314049): kinesin light chain [K10407]
dnah9l (140268831): dynein axonemal heavy chain [K10408]
dnah12 (140271466): dynein axonemal heavy chain [K10408]
dnah3 (140274888): dynein axonemal heavy chain [K10408]
dnah9 (140278542): dynein axonemal heavy chain [K10408]
dnah2 (140281671): dynein axonemal heavy chain [K10408]
140303060: dynein axonemal heavy chain [K10408]
dnah1 (140304040): dynein axonemal heavy chain [K10408]
dnah6 (140305189): dynein axonemal heavy chain [K10408]
dnah10 (140313419): dynein axonemal heavy chain [K10408]
140315710: dynein axonemal heavy chain [K10408]
dnah5 (140316711): dynein axonemal heavy chain [K10408]
dnah7 (140319862): dynein axonemal heavy chain [K10408]
dnal1 (140274886): dynein axonemal light chain 1 [K10411]
dync1h1 (140269720): dynein cytoplasmic 1 heavy chain [K10413]
140268324: dynein, cytoplasmic 1, intermediate chain 2a-like isoform X1 [K10415]
dynll2b (140280046): dynein light chain LC8-type [K10418]
dynll1 (140309648): dynein light chain LC8-type [K10418]
dynll2a (140314145): dynein light chain LC8-type [K10418]
dynlrb1 (140304054): dynein light chain roadblock-type [K10419]
140306979: dynein light chain roadblock-type [K10419]
dynlt1b (140266773): dynein light chain Tctex-type 1/3 [K10420]
140283418: dynein light chain Tctex-type 1/3 [K10420]
dynlt3 (140319297): dynein light chain Tctex-type 1/3 [K10420]
dctn3 (140316042): dynactin 3 [K10425]
dctn4 (140318273): dynactin 4 [K10426]
dctn5 (140272745): dynactin 5 [K10427]
dctn6 (140282405): dynactin 6 [K10428]
140304621: dynactin 6 [K10428]
dnai2b (140275216): dynein axonemal intermediate chain 2 [K11143]
cenpe (140266798): centromeric protein E [K11498]
140271430: troponin C, skeletal muscle [K12042]
tnnc2.2 (140271431): troponin C, skeletal muscle [K12042]
140307575: troponin I, fast skeletal muscle-like [K12043]
140307581: troponin I, fast skeletal muscle-like [K12043]
140307582: troponin I, fast skeletal muscle-like [K12043]
tnnt2a (140272254): troponin T, cardiac muscle [K12045]
tnnt2c (140282714): troponin T, cardiac muscle [K12045]
tnnt2e (140283265): troponin T, cardiac muscle [K12045]
140303081: troponin T, cardiac muscle [K12045]
tnnt2d (140307345): troponin T, cardiac muscle [K12045]
actc1a (140266709): actin, alpha cardiac muscle [K12314]
140269731: actin, alpha cardiac muscle [K12314]
140270067: actin, alpha cardiac muscle [K12314]
acta1b (140301760): actin, alpha cardiac muscle [K12314]
myl13 (140269125): myosin light chain 3 [K12749]
140271182: myosin light chain 6 [K12751]
myl6 (140303520): myosin light chain 6 [K12751]
myl7 (140309623): myosin regulatory light chain 7 [K12754]
myl12.2 (140268736): myosin regulatory light chain 12 [K12757]
myl12.1 (140284373): myosin regulatory light chain 12 [K12757]
mylpfa (140273049): fast skeletal myosin light chain 2 [K12758]
mylpfb (140278167): fast skeletal myosin light chain 2 [K12758]
actr1b (140276914): centractin [K16575]
actr10 (140267116): actin-related protein 10 [K16576]
140302165: kinesin family member 23 [K17387]
kif23 (140306528): kinesin family member 23 [K17387]
myo16 (140319303): myosin XVI [K17481]
kif14 (140311793): kinesin family member 14 [K17915]
kif25 (140267345): kinesin family member 25 [K18627]
kif7 (140301835): kinesin family member 7 [K18806]
kif3b (140271502): kinesin family member 3B [K20196]
140267181: kinesin family member 3C [K20197]
kif3cb (140270773): kinesin family member 3C [K20197]
140268221: myosin VIIb [K21868]
myo7ba (140312318): myosin VIIb [K21868]
140282590: kinesin family member 21 [K24185]
kif21b (140303646): kinesin family member 21 [K24185]
kif21a (140307494): kinesin family member 21 [K24185]
140309795: kinesin family member 27 [K24186]
140307689: myosin heavy chain, fast skeletal muscle-like [K24220]
dnai3 (140311409): dynein axonemal intermediate chain 3 [K24722]
dnai4 (140307423): dynein axonemal intermediate chain 4 [K24723]
140268803: kinesin-associated protein 3 [K25388]
kifap3a (140311451): kinesin-associated protein 3 [K25388]
dynlt5 (140269025): dynein light chain Tctex-type 5 [K25421]
140279202: myosin XIX [K25838]
kif19 (140278813): kinesin family member 19 [K26157]
